EMBL GEMs Leptospira wolffii serovar Khorat str Khorat H2: Folate Metabolism
Organism: Leptospira wolffii serovar Khorat str Khorat H2
9 reactions and 8 genes.
The model file names no subsystems; reactions are grouped by the subsystem or pathway that their identifiers have in BiGG, VMH, KEGG or MetaCyc, so a group may be only a fragment of its pathway.

1. Glycolaldehyde dehydrogenase (GCALDD), EC 1.2.1.21
   Glycolaldehyde + H2O + NAD+ => Glycolate + 2 H+ + NADH  (cytosol)
   Genes: WP_016547435.1

2. 2-amino-4-hydroxy-6-hydroxymethyldihydropteridine diphosphokinase (HPPK)
   ATP + 2 Amino 4 hydroxy 6 hydroxymethyl 7 8 dihydropteridine => AMP + H+ + 2 Amino 4 hydroxy 6 hydroxymethyl 7 8 dihydropteridine diphosphate  (cytosol)
   Genes: WP_016546147.1

3. Dihydropteroate synthase (FOLD3), EC 2.5.1.15
   4-Aminobenzoate + 2 Amino 4 hydroxy 6 hydroxymethyl 7 8 dihydropteridine diphosphate => Dihydropteroate + Diphosphate  (cytosol)
   Genes: WP_016546009.1

4. Methylenetetrahydrofolate dehydrogenase (NADP) (MTHFD), EC 1.5.1.5
   5,10-Methylenetetrahydrofolate + NADP+ <=> 5,10-Methenyltetrahydrofolate + NADPH  (cytosol)
   Genes: WP_016544582.1

5. Methenyltetrahydrofolate cyclohydrolase (MTHFC), EC 3.5.4.9
   H2O + 5,10-Methenyltetrahydrofolate <=> 10-Formyltetrahydrofolate + H+  (cytosol)
   Genes: WP_016544582.1

6. Formyltetrahydrofolate deformylase (FTHFD), EC 3.5.1.10
   10-Formyltetrahydrofolate + H2O => Formate + H+ + 5,6,7,8-Tetrahydrofolate  (cytosol)
   Genes: WP_016543345.1

7. Tetrahydrofolate aminomethyltransferase (THFAT), EC 2.1.2.10
   H2O + 5,10-Methenyltetrahydrofolate => 5-Formyltetrahydrofolate + H+  (cytosol)
   Genes: WP_016547225.1

8. 5 formethyltetrahydrofolate cyclo ligase (FTHFCL), EC 6.3.3.2
   5-Formyltetrahydrofolate + ATP => ADP + 5,10-Methenyltetrahydrofolate + Phosphate  (cytosol)
   Genes: WP_016543500.1

9. 5 10 methylenetetrahydrofolatereductase  NADPH (MTHFR3), EC 1.5.1.20
   2 H+ + 5,10-Methylenetetrahydrofolate + NADPH => 5-Methyltetrahydrofolate + NADP+  (cytosol)
   Genes: WP_016545510.1

Genes: WP_016546009.1, WP_016543500.1, WP_016543345.1, WP_016547435.1, WP_016546147.1, WP_016544582.1, WP_016545510.1, WP_016547225.1